# Histidine metabolism - Candidatus Sulfidibacterium hydrothermale
KEGG pathway shyr00340
Organism: Candidatus Sulfidibacterium hydrothermale (Prokaryotes > Bacteria > Bacteroidota > Sulfidibacterium)
The steps and any description are KEGG's general ones. This genome's genes are matched to them by orthology.
Class: Metabolism > Amino acid metabolism

[Histidine biosynthesis, PRPP => histidine (module M00026, complete in this genome)]
1) 5-Phospho-alpha-D-ribose 1-diphosphate <=> 1-(5-Phospho-D-ribosyl)-ATP. 1-(5-Phospho-D-ribosyl)-ATP + Diphosphate <=> ATP + 5-Phospho-alpha-D-ribose 1-diphosphate (R01071, EC 2.4.2.17). Catalysed by ATP phosphoribosyltransferase: hisG (LA303_11100).
2) 1-(5-Phospho-D-ribosyl)-ATP => Phosphoribosyl-AMP. 1-(5-Phospho-D-ribosyl)-ATP + H2O <=> Phosphoribosyl-AMP + Diphosphate (R04035, EC 3.6.1.31). Catalysed by phosphoribosyl-AMP cyclohydrolase / phosphoribosyl-ATP pyrophosphohydrolase: hisIE (LA303_11065).
3) Phosphoribosyl-AMP => 5-(5-Phospho-D-ribosylaminoformimino)-1-(5-phosphoribosyl)-imidazole-4-carboxamide. Phosphoribosyl-AMP + H2O <=> 5-(5-Phospho-D-ribosylaminoformimino)-1-(5-phosphoribosyl)-imidazole-4-carboxamide (R04037, EC 3.5.4.19). Catalysed by phosphoribosyl-AMP cyclohydrolase / phosphoribosyl-ATP pyrophosphohydrolase: hisIE.
4) 5-(5-Phospho-D-ribosylaminoformimino)-1-(5-phosphoribosyl)-imidazole-4-carboxamide <=> N-(5'-Phospho-D-1'-ribulosylformimino)-5-amino-1-(5''-phospho-D-ribosyl)-4-imidazolecarboxamide (R04640, EC 5.3.1.16). Catalysed by phosphoribosylformimino-5-aminoimidazole carboxamide ribotide isomerase: hisA (LA303_11075).
5) N-(5'-Phospho-D-1'-ribulosylformimino)-5-amino-1-(5''-phospho-D-ribosyl)-4-imidazolecarboxamide => D-erythro-1-(Imidazol-4-yl)glycerol 3-phosphate. N-(5'-Phospho-D-1'-ribulosylformimino)-5-amino-1-(5''-phospho-D-ribosyl)-4-imidazolecarboxamide + L-Glutamine <=> D-erythro-1-(Imidazol-4-yl)glycerol 3-phosphate + 1-(5'-Phosphoribosyl)-5-amino-4-imidazolecarboxamide + L-Glutamate (R04558, EC 4.3.2.10). Catalysed by imidazole glycerol-phosphate synthase subunit HisF: hisF (LA303_11070); imidazole glycerol-phosphate synthase subunit HisH: hisH (LA303_11080).
6) D-erythro-1-(Imidazol-4-yl)glycerol 3-phosphate => 3-(Imidazol-4-yl)-2-oxopropyl phosphate. D-erythro-1-(Imidazol-4-yl)glycerol 3-phosphate <=> 3-(Imidazol-4-yl)-2-oxopropyl phosphate + H2O (R03457, EC 4.2.1.19). Catalysed by imidazoleglycerol-phosphate dehydratase / histidinol-phosphatase: hisB (LA303_11085).
7) 3-(Imidazol-4-yl)-2-oxopropyl phosphate <=> L-Histidinol phosphate. L-Histidinol phosphate + 2-Oxoglutarate <=> 3-(Imidazol-4-yl)-2-oxopropyl phosphate + L-Glutamate (R03243, EC 2.6.1.9). Catalysed by histidinol-phosphate aminotransferase: hisC (LA303_11090).
8) L-Histidinol phosphate => L-Histidinol. L-Histidinol phosphate + H2O <=> L-Histidinol + Orthophosphate (R03013, EC 3.1.3.15). Catalysed by imidazoleglycerol-phosphate dehydratase / histidinol-phosphatase: hisB; histidinol-phosphatase (PHP family): LA303_13345.
9) L-Histidinol => L-Histidinal. L-Histidinol + NAD+ <=> L-Histidinal + NADH + H+ (R03012, EC 1.1.1.23). Catalysed by histidinol dehydrogenase: hisD (LA303_11095).
10) L-Histidinal => L-Histidine. L-Histidinal + H2O + NAD+ <=> L-Histidine + NADH + H+ (R01163, EC 1.1.1.23). Catalysed by histidinol dehydrogenase: hisD.

[Histidine degradation, histidine => N-formiminoglutamate => glutamate (module M00045, complete in this genome)]
1) L-Histidine => Urocanate. L-Histidine <=> Urocanate + Ammonia (R01168, EC 4.3.1.3). Catalysed by histidine ammonia-lyase: hutH (LA303_03385).
2) Urocanate => 4-Imidazolone-5-propanoate. 4-Imidazolone-5-propanoate <=> Urocanate + H2O (R02914, EC 4.2.1.49). Catalysed by urocanate hydratase: LA303_03345.
3) 4-Imidazolone-5-propanoate => N-Formimino-L-glutamate. 4-Imidazolone-5-propanoate + H2O <=> N-Formimino-L-glutamate (R02288, EC 3.5.2.7). Catalysed by imidazolonepropionase: hutI (LA303_02975).
4) N-Formimino-L-glutamate => N-Formyl-L-glutamate. Reaction R02286. No gene is listed for this step.
5) N-Formyl-L-glutamate => L-Glutamate. Reaction R00525. No gene is listed for this step.
- Alternative to steps 4-5: N-Formimino-L-glutamate => L-Glutamate. N-Formimino-L-glutamate + H2O <=> L-Glutamate + Formamide (R02285, EC 3.5.3.8). Catalysed by formiminoglutamase: hutG (LA303_03375). Alternatively: 5-Formiminotetrahydrofolate + L-Glutamate <=> Tetrahydrofolate + N-Formimino-L-glutamate (R02287, EC 2.1.2.5). Catalysed by glutamate formiminotransferase / 5-formyltetrahydrofolate cyclo-ligase: ftcD (LA303_02980).

[Further reactions]
- Imidazole-4-acetaldehyde => Imidazole-4-acetate. Imidazole-4-acetaldehyde + NAD+ + H2O <=> Imidazole-4-acetate + NADH + H+ (R04065, EC 1.2.1.3). Catalysed by aldehyde dehydrogenase (NAD+): LA303_10440.

[Modules complete in this genome]
- Histidine biosynthesis, PRPP => histidine (M00026)
- Histidine degradation, histidine => N-formiminoglutamate => glutamate (M00045)
